# RNA processing > RNA 5'-end capping > CBP80-CBP20 mRNA Cap-Binding complex (CBC)

Organism: Brachypodium distachyon
Source: MapMan bin assignment (PLAZA 5.0)

RNA processing > RNA 5'-end capping > CBP80-CBP20 mRNA Cap-Binding complex (CBC) > component CBP80 (1):
- LOC100839026 (nuclear cap-binding protein subunit 1)

RNA processing > RNA 5'-end capping > CBP80-CBP20 mRNA Cap-Binding complex (CBC) > component CBP20 (1):
LOC100823085

Identifier: 16.1.3
Parent bin: RNA processing > RNA 5'-end capping
Child terms with annotated genes: RNA processing > RNA 5'-end capping > CBP80-CBP20 mRNA Cap-Binding complex (CBC) > component CBP80 (1); RNA processing > RNA 5'-end capping > CBP80-CBP20 mRNA Cap-Binding complex (CBC) > component CBP20 (1)
